A KEGG organism pathway
Organism: Ostrinia nubilalis (European corn borer) (Eukaryotes > Animals > Insects > Lepidoptera)
Projected from a reference pathway through KEGG orthologs, so not all of it need apply to this organism.

Reaction sequence 1 (genes listed for only part of it):
1. D-Glucose 1-phosphate => UDP-glucose. UTP + D-Glucose 1-phosphate <=> Diphosphate + UDP-glucose (R00289, EC 2.7.7.9). Catalysed by UTP--glucose-1-phosphate uridylyltransferase: UGP (135081692).
2. UDP-glucose => UDP-glucuronate. UDP-glucose + H2O + 2 NAD+ <=> UDP-glucuronate + 2 NADH + 2 H+ (R00286, EC 1.1.1.22). Catalysed by UDPglucose 6-dehydrogenase: sgl (135086077).
3. UDP-glucuronate <=> beta-D-Glucuronoside. UDP-glucuronate + ROH <=> UDP + beta-D-Glucuronoside (R01383, EC 2.4.1.17). Catalysed by glucuronosyltransferase: 135071709, 135072385, UGT46A2 (135072703), UGT39B1 (135075093), 135075560, 135078058, UGT44A1 (135078067), UGT42A1 (135078069), 135078309, Ugt2 (135080626), UGT47A1 (135080661), 135081610, 135081623, 135081633, 135081634, 135081635, 135081894, 135083206, 135083260, 135083268, 135083269, 135083270, 135083282, 135083299, 135083300, 135083403, 135083420, 135083463, 135083475, 135086087.
4. beta-D-Glucuronoside => D-Glucuronate. H2O + beta-D-Glucuronoside <=> D-Glucuronate + Alcohol (R01478, EC 3.2.1.31). Catalysed by beta-glucuronidase: 135075229.
5. D-Glucuronate <=> L-Gulonate. L-Gulonate + NADP+ <=> D-Glucuronate + NADPH + H+ (R01481, EC 1.1.1.2). Catalysed by alcohol dehydrogenase (NADP+): 135080662, 135080665.
6. L-Gulonate <=> L-Gulono-1,4-lactone. L-Gulono-1,4-lactone + H2O <=> L-Gulonate (R02933, EC 3.1.1.17). Catalysed by gluconolactonase: 135076027, 135081569, 135081580.
7. L-Gulono-1,4-lactone => Ascorbate. Reaction R03184 then R00647 or R10053. No gene is listed for this step.

Further reactions:
* myo-Inositol => D-Glucuronate. myo-Inositol + Oxygen <=> D-Glucuronate + H2O (R01184, EC 1.13.99.1). Catalysed by inositol oxygenase: 135081969, 135082135.
* UDP-glucuronate => D-Glucuronate. UDP-glucuronate + H2O <=> UDP + D-Glucuronate (R08615, EC 2.4.1.17). Catalysed by glucuronosyltransferase: 135071709, 135072385, UGT46A2, UGT39B1, 135075560, 135078058, UGT44A1, UGT42A1, 135078309, Ugt2, UGT47A1, 135081610, 135081623, 135081633, 135081634, 135081635, 135081894, 135083206, 135083260, 135083268, 135083269, 135083270, 135083282, 135083299, 135083300, 135083403, 135083420, 135083463, 135083475, 135086087.
* D-Glucuronolactone <=> D-Glucarate. D-Glucuronolactone + NAD+ + 2 H2O <=> D-Glucarate + NADH + H+ (R02957, EC 1.2.1.3). Catalysed by aldehyde dehydrogenase (NAD+): 135072649, 135072650, 135073814, 135073842, Aldh (135079265), Aldh-III (135080029); aldehyde dehydrogenase family 7 member A1: Aldh7A1 (135071980).
* 2,5-Dioxopentanoate <=> 2-Oxoglutarate. 2,5-Dioxopentanoate + NADP+ + H2O <=> 2-Oxoglutarate + NADPH + H+ (R00264, EC 1.2.1.3). Catalysed by aldehyde dehydrogenase (NAD+): 135072649, 135072650, 135073814, 135073842, Aldh, Aldh-III.

Name of this pathway: Ascorbate and aldarate metabolism - Ostrinia nubilalis (European corn borer)
KEGG pathway onu00053
Class: Metabolism > Carbohydrate metabolism
